Menaquinone biosynthesis in Pedobacter duraquae

Class: Quinol/quinone metabolism. Proteins placed by automatic annotation (unreviewed entries).

Sub-pathway: menaquinol from 1,4-dihydroxy-2-naphthoate
Step 2 of 2: demethylmenaquinone methyltransferase (EC 2.1.1.163). Genes: menG (CLV32_3152, A0A4V3C3G9)
  a 2-demethylmenaquinol + S-adenosyl-L-methionine = a menaquinol + S-adenosyl-L-homocysteine + H(+) [RHEA:42640]

Not placed at a step:
Member: futalosine hydrolase (EC 3.2.2.26). Genes: mqnB (CLV32_3791, A0A4R6ICQ5)
  futalosine + H2O = dehypoxanthine futalosine + hypoxanthine [RHEA:25904]
Member: aminodeoxyfutalosine synthase (EC 2.5.1.120). Genes: mqnE (CLV32_0422, A0A4R6IQA0)
  3-[(1-carboxyvinyl)-oxy]benzoate + S-adenosyl-L-methionine + H2O = 6-amino-6-deoxyfutalosine + hydrogencarbonate + L-methionine + H(+) [RHEA:33075]
Member: 5,8-dihydroxy-2-naphthoate synthase (EC 4.1.99.29). Genes: mqnD (CLV32_3790, A0A4R6IDE7)
  cyclic dehypoxanthinylfutalosinate = 1,4-dihydroxy-6-naphthoate + dihydroxyacetone [RHEA:33087]
Member: chorismate dehydratase (EC 4.2.1.151). Genes: mqnA (CLV32_0420, A0A4R6IPE2)
  chorismate = 3-[(1-carboxyvinyl)-oxy]benzoate + H2O [RHEA:40051]
